FAD biosynthesis in Candidatus Velamenicoccus archaeovorus

Class: Cofactor biosynthesis. Proteins placed by automatic annotation (unreviewed entries).

Sub-pathway: FAD from FMN
Step 1 of 1: FAD synthase (EC 2.7.7.2); riboflavin kinase (EC 2.7.1.26). Genes: BU251_05810 (A0A410P517)
  FMN + ATP + H(+) = FAD + diphosphate [RHEA:17237]
  riboflavin + ATP = FMN + ADP + H(+) [RHEA:14357]
